MapMan bin: Secondary metabolism > phenolics > p-coumaroyl-CoA biosynthesis > cinnamate 4-hydroxylase (C4H)
Species: Lotus japonicus
Database: MapMan bin assignment (MapMan store resource 543)
Identifier: 9.2.1.2
Parent bin: Secondary metabolism > phenolics > p-coumaroyl-CoA biosynthesis

Genes assigned to this bin (2):
- lotjagi6g1v0044200
- lotjagi1g1v0106100
